Organism: Campylobacter blaseri. Proteins placed by automatic annotation (unreviewed entries).

Sub-pathway: (S)-malate from fumarate
Step 1 of 1: fumarate hydratase (EC 4.2.1.2). Genes: fumC (CQ405_08335, A0A2P8QYS0)
  (S)-malate = fumarate + H2O [RHEA:12460]

Sub-pathway: oxaloacetate from (S)-malate (quinone route)
Step 1 of 1: malate dehydrogenase (quinone) (EC 1.1.5.4). Genes: CQ405_05290 (A0A2P8R0G3)
  (S)-malate + a quinone = a quinol + oxaloacetate [RHEA:46012]

Sub-pathway: isocitrate from oxaloacetate
Step 1 of 2: citrate synthase (unknown stereospecificity) (EC 2.3.3.16); citrate (Si)-synthase (EC 2.3.3.1). Genes: CQ405_01375 (A0A2P8R424)
  oxaloacetate + acetyl-CoA + H2O = citrate + CoA + H(+) [RHEA:16845]
Step 2 of 2: aconitate hydratase (EC 4.2.1.3); 2-methylisocitrate dehydratase (EC 4.2.1.99). Genes: CQ405_02585 (A0A2P8R2A6)
  citrate = D-threo-isocitrate [RHEA:10336]
  (2S,3R)-3-hydroxybutane-1,2,3-tricarboxylate = 2-methyl-cis-aconitate + H2O [RHEA:17941]

Sub-pathway: succinate from succinyl-CoA (ligase route)
Step 1 of 1: succinate--CoA ligase (ADP-forming) (EC 6.2.1.5); succinate--CoA ligase (GDP-forming) (EC 6.2.1.4). Genes: sucD (CQ405_03100, A0A2P8R2L5), sucC (CQ405_03095, A0A2P8R2L6)
  succinate + ATP + CoA = succinyl-CoA + ADP + phosphate [RHEA:17661]
  GTP + succinate + CoA = succinyl-CoA + GDP + phosphate [RHEA:22120]

Pathway: tricarboxylic acid cycle (carbohydrate metabolism) in Campylobacter blaseri.
